# Nitrate Reduction VIII (PW358877)

Organism: Alistipes putredinis DSM 17216
Category: Metabolic
Propagated by homology from PW002092

## Description
NADH dehydrogenase and nitrate reductase can form the anaerobic respiratory chain that can be used for transferring electrons from NADH to nitrate with proton-motive force across cytoplasmic membrane. In E. coli K-12, NDH-I and NDH-II is the two energy conserving NADH dehydrogenases that do not contribute to proton gradient; but both of the enzymes are involved in anaerobic nitrate respiration. NDH-I might be acted as proton pump for translocating 4H+ per NADH oxidised (2e-). In E. coli K-12, there are also two energy conserving (H+/e- = 1) nitrate reductases (nitrate reductase A (NRA) and nitrate reductase Z (NRZ)). Nitrate reductase A can express under the condition of high levels of nitrate in environment; while the expression of nitrate reductase Z doesn't depend on nitrate levels or anaerobiosis. Nitrate and hydrogen atom will be catalyzed to form nitrite and water during nitrate reduction.

## Compounds and other labels in the diagram
"a menaquinol"; "a menaquinone"; 4Fe-4S; Hydrogen Ion; NAD; NADH; NAD  H+; Nitrate; Nitrite; Protein; Water